Organism: Anthoceros agrestis
Source: MapMan bin assignment (PLAZA 5.0)

Genes assigned to this bin (1):
- AagrBONN_evm.TU.Sc2ySwM_368.1140

MapMan bin: Phytohormone action > signalling peptides > NCRP (non-cysteine-rich-peptide) category > DVL/ROT-peptide activity > DVL/RTFL-precursor polypeptide
Identifier: 11.10.1.6.1
Parent bin: Phytohormone action > signalling peptides > NCRP (non-cysteine-rich-peptide) category > DVL/ROT-peptide activity
